Lysine degradation - Streptomyces phytohabitans
KEGG pathway spih00310
Organism: Streptomyces phytohabitans (Prokaryotes > Bacteria > Actinomycetota > Streptomyces)
The steps and any description are KEGG's general ones. This genome's genes are matched to them by orthology.
Only part of this genome's gene assignments is listed here.
Class: Metabolism > Amino acid metabolism

[Reactions]
5-Aminopentanoate <=> 5-Oxopentanoate. 5-Aminopentanoate + 2-Oxoglutarate <=> 5-Oxopentanoate + L-Glutamate (R02274, EC 2.6.1.48). Catalysed by 4-aminobutyrate aminotransferase / (S)-3-amino-2-methylpropionate transaminase / 5-aminovalerate transaminase: gabT (ABXR15_05780).
(S)-2-Hydroxyglutarate => 2-Oxoglutarate. (S)-2-Hydroxyglutarate + Quinone <=> 2-Oxoglutarate + Hydroquinone (R12217, EC 1.1.5.13). Catalysed by (S)-2-hydroxyglutarate dehydrogenase: lhgO (ABXR15_14785).
Crotonoyl-CoA => (S)-3-Hydroxybutanoyl-CoA. (S)-3-Hydroxybutanoyl-CoA <=> Crotonoyl-CoA + H2O (R03026, EC 4.2.1.17). Catalysed by enoyl-CoA hydratase: ABXR15_06625; 3-hydroxyacyl-CoA dehydrogenase / enoyl-CoA hydratase / 3-hydroxybutyryl-CoA epimerase: ABXR15_02135.
(S)-3-Hydroxybutanoyl-CoA <=> Acetoacetyl-CoA. (S)-3-Hydroxybutanoyl-CoA + NAD+ <=> Acetoacetyl-CoA + NADH + H+ (R01975, EC 1.1.1.35). Catalysed by 3-hydroxyacyl-CoA dehydrogenase / enoyl-CoA hydratase / 3-hydroxybutyryl-CoA epimerase: ABXR15_02135.
Acetoacetyl-CoA => Acetyl-CoA. 2 Acetyl-CoA <=> CoA + Acetoacetyl-CoA (R00238, EC 2.3.1.9). Catalysed by acetyl-CoA C-acetyltransferase: ABXR15_02140.
Enzyme N6-(dihydrolipoyl)lysine => Enzyme N6-(lipoyl)lysine. Enzyme N6-(dihydrolipoyl)lysine + NAD+ <=> Enzyme N6-(lipoyl)lysine + NADH + H+ (R07618, EC 1.8.1.4). Catalysed by dihydrolipoyl dehydrogenase: lpdA (ABXR15_21385).
